Amino acid metabolism > degradation > branched-chain amino acid
Glycine max, MapMan bin assignment (PLAZA 5.0)

Identifier: 4.2.7
Parent bin: Amino acid metabolism > degradation
Child terms with annotated genes: Amino acid metabolism > degradation > branched-chain amino acid > branched-chain aminotransferase (BCAT) (9); Amino acid metabolism > degradation > branched-chain amino acid > branched-chain alpha-keto acid dehydrogenase complex (9); Amino acid metabolism > degradation > branched-chain amino acid > isovaleryl-CoA-dehydrogenase (IVDH) (2); Amino acid metabolism > degradation > branched-chain amino acid > 3-hydroxyisobutyryl-CoA hydrolase (CHY) (4); Amino acid metabolism > degradation > branched-chain amino acid > leucine (11); Amino acid metabolism > degradation > branched-chain amino acid > valine (6); Amino acid metabolism > degradation > branched-chain amino acid > isoleucine (2); Amino acid metabolism > degradation > branched-chain amino acid > acyl-CoA dehydrogenase oxidation (4)

Amino acid metabolism > degradation > branched-chain amino acid > branched-chain aminotransferase (BCAT) (9):
Glyma.08G063000, LOC100775369, LOC100778177, LOC100778723, LOC100782644, LOC100783594, LOC100798328, LOC100818776, LOC100820279

Amino acid metabolism > degradation > branched-chain amino acid > branched-chain alpha-keto acid dehydrogenase complex (9):
LOC100776242, LOC100778785, LOC100779198, LOC100780597, LOC100788043, LOC100789693, LOC100796766, LOC100802853, LOC547523

Amino acid metabolism > degradation > branched-chain amino acid > isovaleryl-CoA-dehydrogenase (IVDH) (2):
- LOC100784046 (isovaleryl-CoA dehydrogenase, mitochondrial)
- LOC100794259 (isovaleryl-CoA dehydrogenase, mitochondrial)

Amino acid metabolism > degradation > branched-chain amino acid > 3-hydroxyisobutyryl-CoA hydrolase (CHY) (4):
LOC100808892, LOC100790810, LOC100801676, LOC100170729

Amino acid metabolism > degradation > branched-chain amino acid > leucine (11):
LOC100791169 LOC100526933 LOC100801507 MCCA LOC100817457 LOC100306241 LOC100788349 LOC100791763 LOC100804850 LOC100777073 LOC100777651

Amino acid metabolism > degradation > branched-chain amino acid > valine (6):
ALDH6B3, ALDH6B2, LOC100796803, LOC100814043, LOC100798272, ALDH6B1

Amino acid metabolism > degradation > branched-chain amino acid > isoleucine (2):
- LOC100798272 (probable 3-hydroxyisobutyrate dehydrogenase, mitochondrial)
- LOC100814043 (3-hydroxyisobutyrate dehydrogenase, mitochondrial-like)

Amino acid metabolism > degradation > branched-chain amino acid > acyl-CoA dehydrogenase oxidation (4):
LOC100790069, LOC100793964, LOC100806085, LOC100807623
